L-proline biosynthesis in Fervidicola ferrireducens

Class: Amino-acid biosynthesis. Proteins placed by automatic annotation (unreviewed entries).

Sub-pathway: L-proline from L-glutamate 5-semialdehyde
Step 1 of 1: pyrroline-5-carboxylate reductase (EC 1.5.1.2). Genes: proC (AN618_08680, A0A140LBD1)
  L-proline + NAD(+) = (S)-1-pyrroline-5-carboxylate + NADH + 2 H(+) [RHEA:14105]
  L-proline + NADP(+) = (S)-1-pyrroline-5-carboxylate + NADPH + 2 H(+) [RHEA:14109]
